RPL28: predicted functional interactions
Reactome functional interaction network. Organism: Homo sapiens.

- RPL28 has a predicted functional interaction (classifier score) with EIF6 (0.94), RACK1 (0.97), RPL10L (0.96), RPL26L1 (0.97), RPL36AL (0.96), RPLP0P6 (0.91).